Heme biosynthesis: orthologous groups in bacteria and archaea

Protein families (COGs) that take part:

- GlnS (COG0008): Glutamyl-tRNA synthetase; EC 6.1.1.17. Reaction: tRNA(Glu) + L-glutamate + ATP = L-glutamyl-tRNA(Glu) + AMP + diphosphate. Category: Coenzyme transport and metabolism. Found in 2285 of 2296 genomes (most in Gammaproteobacteria 337, Alphaproteobacteria 299, Actinomycetota 251, Bacteroidota 192). PMID:9562563. PDB 1EUQ
- HemA (COG0373): Glutamyl-tRNA reductase; EC 1.2.1.70. Reaction: (S)-4-amino-5-oxopentanoate + tRNA(Glu) + NADP(+) = L-glutamyl-tRNA(Glu) + NADPH + H(+). Category: Coenzyme transport and metabolism. Found in 1583 of 2296 genomes (most in Gammaproteobacteria 302, Actinomycetota 224, Betaproteobacteria 158, Bacteroidota 157). PDB 2XOE
- HemL (COG0001): Glutamate-1-semialdehyde aminotransferase; EC 5.4.3.8. Reaction: (S)-4-amino-5-oxopentanoate = 5-aminolevulinate. Category: Coenzyme transport and metabolism. Found in 1715 of 2296 genomes (most in Gammaproteobacteria 304, Actinomycetota 230, Bacteroidota 158, Betaproteobacteria 157). PMID:2045363. PDB 2CFB
- HemB (COG0113): Delta-aminolevulinic acid dehydratase (porphobilinogen synthase); EC 4.2.1.24. Reaction: 2 5-aminolevulinate = porphobilinogen + 2 H2O + H(+). Category: Coenzyme transport and metabolism. Found in 1869 of 2296 genomes (most in Gammaproteobacteria 307, Alphaproteobacteria 287, Actinomycetota 228, Betaproteobacteria 160). PDB 1I8J
- HemC (COG0181): Porphobilinogen deaminase; EC 2.5.1.61. Reaction: 4 porphobilinogen + H2O = hydroxymethylbilane + 4 NH4(+). Category: Coenzyme transport and metabolism. Found in 1881 of 2296 genomes (most in Gammaproteobacteria 312, Alphaproteobacteria 289, Actinomycetota 222, Betaproteobacteria 159). PDB 1AH5
- HemD (COG1587): Uroporphyrinogen-III synthase; EC 4.2.1.75. Reaction: hydroxymethylbilane = uroporphyrinogen III + H2O. Category: Coenzyme transport and metabolism. Found in 1912 of 2296 genomes (most in Gammaproteobacteria 319, Alphaproteobacteria 288, Actinomycetota 229, Bacteroidota 186). PDB 1JR2
- HemE (COG0407): Uroporphyrinogen-III decarboxylase; EC 4.1.1.37. Reaction: uroporphyrinogen III + 4 H(+) = coproporphyrinogen III + 4 CO2. Category: Coenzyme transport and metabolism. Found in 1714 of 2296 genomes (most in Gammaproteobacteria 311, Alphaproteobacteria 285, Actinomycetota 208, Bacteroidota 158). PDB 2DG5
- HemF (COG0408): Coproporphyrinogen III oxidase, oxygen-dependent; EC 1.3.3.3. Reaction: coproporphyrinogen III + O2 + 2 H(+) = protoporphyrinogen IX + 2 CO2 + 2 H2O. Category: Coenzyme transport and metabolism. Found in 959 of 2296 genomes (most in Gammaproteobacteria 277, Alphaproteobacteria 275, Betaproteobacteria 139, Bacteroidota 131). PDB 3E8J
- HemN (COG0635): Coproporphyrinogen III oxidase, SAM-dependent; EC 1.3.98.3. Reaction: coproporphyrinogen III + 2 S-adenosyl-L-methionine = protoporphyrinogen IX + 2 5'-deoxyadenosine + 2 L-methionine + 2 CO2. Category: Coenzyme transport and metabolism. Found in 1979 of 2296 genomes (most in Gammaproteobacteria 323, Alphaproteobacteria 287, Actinomycetota 242, Bacteroidota 188). PDB 1OLT
- FldA (COG0716): Protoporphyrinogen IX dehydrogenase (menaquionone); EC 1.3.5.3. Reaction: protoporphyrinogen IX + 3 a quinone = protoporphyrin IX + 3 a quinol. Category: Coenzyme transport and metabolism. Found in 929 of 2296 genomes (most in Gammaproteobacteria 228, Clostridia 113, Bacilli 99, Actinomycetota 70). PDB 1AG9
- HemY (COG1232): Protoporphyrinogen IX oxidase; EC 1.3.3.4. Reaction: protoporphyrinogen IX + 3 O2 = protoporphyrin IX + 3 H2O2. Category: Coenzyme transport and metabolism. Found in 980 of 2296 genomes (most in Actinomycetota 223, Bacilli 103, Alphaproteobacteria 78, Gammaproteobacteria 70). PDB 3LOV
- HemJ (COG1981): Protoporphyrinogen oxidase HemJ; EC 1.3.99.-. Category: Coenzyme transport and metabolism. Found in 851 of 2296 genomes (most in Alphaproteobacteria 285, Gammaproteobacteria 179, Betaproteobacteria 151, Bacteroidota 133). PMID:20823222;21642412;25108393;29925590
- HemH (COG0276): Protoheme ferro-lyase (ferrochelatase); EC 4.99.1.1. Category: Coenzyme transport and metabolism. Found in 1577 of 2296 genomes (most in Gammaproteobacteria 308, Alphaproteobacteria 286, Actinomycetota 227, Bacteroidota 162). PDB 1AK1
- CysG2 (COG1648): Siroheme synthase (precorrin-2 oxidase/ferrochelatase domain); EC 1.3.1.76. Reaction: precorrin-2 + NAD(+) = sirohydrochlorin + NADH + 2 H(+). Category: Coenzyme transport and metabolism. Found in 1317 of 2296 genomes (most in Gammaproteobacteria 260, Alphaproteobacteria 227, Actinomycetota 140, Bacteroidota 113). PDB 1PJQ
